Vesicle trafficking > Golgi-ER retrograde trafficking > protein cargo receptor activities > cargo receptor (PDI-C)
Panicum hallii, MapMan bin assignment (PLAZA 5.0)

Identifier: 22.2.2.3
Parent bin: Vesicle trafficking > Golgi-ER retrograde trafficking > protein cargo receptor activities

Genes assigned to this bin (1):
- Pahal.2G392500
